# Multi-process regulation > SnRK1-kinase regulatory system > SnRK1 protein kinase complex > regulatory subunit beta

Organism: Secale cereale
Source: MapMan bin assignment (PLAZA 5.0)

Genes assigned to this bin (4):
- GWHGASIY000847
- GWHGASIY004018
- GWHGASIY006390
- GWHGASIY038926

Identifier: 27.3.1.2
Parent bin: Multi-process regulation > SnRK1-kinase regulatory system > SnRK1 protein kinase complex
